A KEGG organism pathway
Organism: Micromonospora chalcea (Prokaryotes > Bacteria > Actinomycetota > Micromonospora)
The steps and any description are KEGG's general ones. This genome's genes are matched to them by orthology.

Reaction sequence 1:
1) L-Methionine => S-Adenosyl-L-methionine. Orthophosphate + Diphosphate + S-Adenosyl-L-methionine <=> ATP + L-Methionine + H2O (R00177, EC 2.5.1.6). Catalysed by S-adenosylmethionine synthetase: metK (PVK74_02480).
2) S-Adenosyl-L-methionine => S-Adenosyl-L-homocysteine. S-Adenosyl-L-methionine + DNA cytosine <=> S-Adenosyl-L-homocysteine + 5-Methylcytosine in DNA (R04858, EC 2.1.1.37). Catalysed by DNA (cytosine-5)-methyltransferase 1: PVK74_30010, PVK74_30375.
3) S-Adenosyl-L-homocysteine => L-Homocysteine. S-Adenosyl-L-homocysteine + H2O <=> Adenosine + L-Homocysteine (R00192, EC 3.13.2.1). Catalysed by adenosylhomocysteinase: ahcY (PVK74_26250).
4) L-Serine + L-Homocysteine => L-Cystathionine. L-Serine + L-Homocysteine <=> L-Cystathionine + H2O (R01290, EC 4.2.1.22). Catalysed by cystathionine beta-synthase: PVK74_25855.

Reaction sequence 2 (genes listed for only part of it):
1) L-Aspartate => 4-Phospho-L-aspartate. ATP + L-Aspartate <=> ADP + 4-Phospho-L-aspartate (R00480, EC 2.7.2.4). Catalysed by aspartate kinase: PVK74_09480, PVK74_19830.
2) 4-Phospho-L-aspartate => L-Aspartate 4-semialdehyde. L-Aspartate 4-semialdehyde + Orthophosphate + NADP+ <=> 4-Phospho-L-aspartate + NADPH + H+ (R02291, EC 1.2.1.11). Catalysed by aspartate-semialdehyde dehydrogenase: PVK74_15335, PVK74_19825.
3) L-Aspartate 4-semialdehyde <=> L-Homoserine. L-Homoserine + NAD+ <=> L-Aspartate 4-semialdehyde + NADH + H+ (R01773, EC 1.1.1.3). Catalysed by homoserine dehydrogenase: PVK74_16065. Alternatively: L-Homoserine + NADP+ <=> L-Aspartate 4-semialdehyde + NADPH + H+ (R01775, EC 1.1.1.3). Catalysed by homoserine dehydrogenase: PVK74_16065.
4) L-Homoserine <=> O-Succinyl-L-homoserine. Reaction R01777. No gene is listed for this step.
5) O-Succinyl-L-homoserine => L-Cystathionine. O-Succinyl-L-homoserine + L-Cysteine <=> L-Cystathionine + Succinate (R03260, EC 2.5.1.48). Catalysed by cystathionine gamma-synthase: PVK74_25905.
6) From the product of step 3: L-Homoserine => O-Phospho-L-homoserine. ATP + L-Homoserine <=> ADP + O-Phospho-L-homoserine (R01771, EC 2.7.1.39). Catalysed by homoserine kinase: thrB (PVK74_16040).
7) O-Phospho-L-homoserine => L-Cystathionine. Reaction R13363. No gene is listed for this step.
8) L-Cystathionine => L-Homocysteine. L-Cystathionine + H2O <=> L-Homocysteine + Ammonia + Pyruvate (R01286, EC 4.4.1.13). Catalysed by cysteine-S-conjugate beta-lyase: PVK74_05720.
9) L-Homocysteine => L-Methionine. 5-Methyltetrahydrofolate + L-Homocysteine <=> Tetrahydrofolate + L-Methionine (R00946, EC 2.1.1.13). Catalysed by 5-methyltetrahydrofolate--homocysteine methyltransferase: metH (PVK74_04865). Alternatively: 5-Methyltetrahydropteroyltri-L-glutamate + L-Homocysteine <=> Tetrahydropteroyltri-L-glutamate + L-Methionine (R04405, EC 2.1.1.14). Catalysed by 5-methyltetrahydropteroyltriglutamate--homocysteine methyltransferase: metE (PVK74_10085).

Further reactions:
- S-Adenosylmethioninamine => 5'-Methylthioadenosine. S-Adenosylmethioninamine + Putrescine <=> 5'-Methylthioadenosine + Spermidine (R01920, EC 2.5.1.16). Catalysed by spermidine synthase: PVK74_21880.
- 5'-Methylthioadenosine => S-Methyl-5-thio-D-ribose 1-phosphate. 5'-Methylthioadenosine + Orthophosphate <=> Adenine + S-Methyl-5-thio-D-ribose 1-phosphate (R01402, EC 2.4.2.28). Catalysed by 5'-methylthioadenosine phosphorylase: PVK74_26415.
- L-Cystathionine <=> L-Cysteine. L-Cystathionine + H2O <=> L-Cysteine + Ammonia + 2-Oxobutanoate (R01001, EC 4.4.1.1). Catalysed by cystathionine gamma-lyase: PVK74_27895.
- O-Acetyl-L-serine + Hydrogen sulfide => L-Cysteine. O-Acetyl-L-serine + Hydrogen sulfide <=> L-Cysteine + Acetate (R00897, EC 2.5.1.47). Catalysed by cysteine synthase: PVK74_22820.
- L-Methionine => Methanethiol. L-Methionine + H2O <=> Methanethiol + Ammonia + 2-Oxobutanoate (R00654, EC 4.4.1.11). Catalysed by methionine-gamma-lyase: PVK74_12050.
- O-Acetyl-L-homoserine => L-Homocysteine. O-Acetyl-L-homoserine + Thiosulfate + Thioredoxin + H+ <=> L-Homocysteine + Sulfite + Thioredoxin disulfide + Acetate (R02026). Catalysed by cystathionine gamma-synthase: PVK74_25905.
- O-Acetyl-L-homoserine => L-Cystathionine. O-Acetyl-L-homoserine + L-Cysteine <=> L-Cystathionine + Acetate (R03217, EC 2.5.1.48). Catalysed by cystathionine gamma-synthase: PVK74_25905.
- O-Succinyl-L-homoserine => 2-Oxobutanoate. O-Succinyl-L-homoserine + H2O <=> 2-Oxobutanoate + Succinate + Ammonia (R00999, EC 2.5.1.48). Catalysed by cystathionine gamma-synthase: PVK74_25905.
- 2-Oxobutanoate <=> (S)-2-Aminobutanoate. (S)-2-Aminobutanoate + 2-Oxoglutarate <=> 2-Oxobutanoate + L-Glutamate (R10991, EC 2.6.1.42). Catalysed by branched-chain amino acid aminotransferase: PVK74_27730.
- (S)-2-Aminobutanoate => gamma-L-Glutamyl-L-2-aminobutyrate. ATP + L-Glutamate + (S)-2-Aminobutanoate <=> ADP + Orthophosphate + gamma-L-Glutamyl-L-2-aminobutyrate (R10993, EC 6.3.2.2). Catalysed by glutamate---cysteine ligase: egtA (PVK74_07295).
- O-Succinyl-L-homoserine => L-Homocysteine. O-Succinyl-L-homoserine + Hydrogen sulfide <=> L-Homocysteine + Succinate (R01288, EC 2.5.1.48). Catalysed by cystathionine gamma-synthase: PVK74_25905.
- L-Cysteine <=> Pyruvate. L-Cysteine + H2O <=> Hydrogen sulfide + Pyruvate + Ammonia (R00782, EC 4.4.1.1, 4.4.1.13, 4.4.1.28). Catalysed by cystathionine gamma-lyase: PVK74_27895; cysteine-S-conjugate beta-lyase: PVK74_05720; L-cysteine desulfidase: PVK74_22820.
- Mercaptopyruvate => Pyruvate. Mercaptopyruvate + Thioredoxin <=> Hydrogen sulfide + Pyruvate + Thioredoxin disulfide (R03105, EC 2.8.1.2). Catalysed by thiosulfate/3-mercaptopyruvate sulfurtransferase: PVK74_18720, PVK74_21345, PVK74_29070.
- L-Cysteate => HSO3- + Pyruvate. L-Cysteate + H2O <=> Pyruvate + HSO3- + Ammonia (R07634, EC 4.4.1.25). Catalysed by L-cysteate sulfo-lyase: PVK74_01500.
- L-Cystine => Thiocysteine. L-Cystine + H2O <=> Pyruvate + Ammonia + Thiocysteine (R02408, EC 4.4.1.1, 4.4.1.13). Catalysed by cystathionine gamma-lyase: PVK74_27895; cysteine-S-conjugate beta-lyase: PVK74_05720.
- L-Serine => Dehydroalanine. L-Serine <=> Dehydroalanine + H2O (R00590, EC 4.3.1.17). Catalysed by L-serine dehydratase: PVK74_23705.
- O-Phospho-L-serine <=> 3-Phosphonooxypyruvate. O-Phospho-L-serine + 2-Oxoglutarate <=> 3-Phosphonooxypyruvate + L-Glutamate (R04173, EC 2.6.1.52). Catalysed by phosphoserine aminotransferase: serC (PVK74_23655).
- 3-Phosphonooxypyruvate <=> 3-Phospho-D-glycerate. 3-Phospho-D-glycerate + NAD+ <=> 3-Phosphonooxypyruvate + NADH + H+ (R01513, EC 1.1.1.95). Catalysed by D-3-phosphoglycerate dehydrogenase / 2-oxoglutarate reductase: PVK74_00790, serA (PVK74_27710).
- O-Phospho-L-serine => L-Cysteine. O-Phospho-L-serine + Hydrogen sulfide <=> L-Cysteine + Orthophosphate (R07274, EC 2.5.1.47). Catalysed by cysteine synthase: PVK74_22820.
- (2R)-3-Sulfolactate <=> 3-Sulfopyruvate. (2R)-3-Sulfolactate + NAD+ <=> 3-Sulfopyruvate + NADH + H+ (R07136, EC 1.1.1.37). Catalysed by malate dehydrogenase: PVK74_17090.
- D-Cysteate + H2O <=> Pyruvate + HSO3- + Ammonia (R13759). Catalysed by L-cysteate sulfo-lyase: PVK74_01500.

Compounds on the reference map, across all species:
S-Adenosyl-L-methionine; S-Adenosyl-L-homocysteine; Pyruvate; L-Alanine; L-Aspartate; Glutathione; Sulfate; L-Serine; L-Methionine; Sulfite; L-Cysteine; 2-Oxobutanoate; L-Homocysteine; 5'-Methylthioadenosine; 3-Phospho-D-glycerate; L-Homoserine; Hydrogen sulfide; Methanethiol; L-Aspartate 4-semialdehyde; L-Cystine; L-Cysteate; 3-Sulfino-L-alanine; D-Cysteine; Mercaptopyruvate; O-Acetyl-L-serine; O-Phospho-L-serine; O-Acetyl-L-homoserine; O-Phospho-L-homoserine; O-Succinyl-L-homoserine; S-Adenosylmethioninamine; 4-Methylthio-2-oxobutanoic acid; 1-Aminocyclopropane-1-carboxylate; L-Homocystine; Thiocysteine; Dehydroalanine; L-Cystathionine; (S)-2-Aminobutanoate; L-Methionine S-oxide; 4-Phospho-L-aspartate; 5-Methylthio-D-ribose; N-Formylmethionine; 3-Phosphonooxypyruvate; S-Inosyl-L-homocysteine; S-Ribosyl-L-homocysteine; S-Methyl-5-thio-D-ribose 1-phosphate; S-Methyl-5-thio-D-ribulose 1-phosphate; Nicotianamine; Aminoacyl-L-methionine; S-Glutathionyl-L-cysteine; 3-Sulfinylpyruvate; 3-Sulfopyruvate; 3-Mercaptolactate; S-Sulfo-L-cysteine; Ethylene; 3-(Methylthio)propanoate; Sulfur dioxide; 1-Deoxy-D-xylulose 5-phosphate; HSO3-; (S)-3-Sulfolactate; (2R)-3-Sulfolactate; 1,2-Dihydroxy-5-(methylthio)pent-1-en-3-one; 2,3-Diketo-5-methylthiopentyl-1-phosphate; 2-Hydroxy-3-keto-5-methylthiopentenyl-1-phosphate; N-Acyl-L-homoserine lactone; 5'-S-Methyl-5'-thioinosine; gamma-L-Glutamyl-L-2-aminobutyrate; Ophthalmate; S-Methyl-1-thio-D-xylulose 5-phosphate

The pathway described above: Cysteine and methionine metabolism - Micromonospora chalcea
KEGG pathway mchl00270
Class: Metabolism > Amino acid metabolism

Cysteine and methionine are sulfur-containing amino acids. Cysteine is synthesized from serine through different pathways in different organism groups. In bacteria and plants, cysteine is converted from serine (via acetylserine) by transfer of hydrogen sulfide. In animals, methionine-derived homocysteine is used as sulfur source and its condensation product with serine (cystathionine) is converted to cysteine. Cysteine is metabolized to pyruvate in multiple routes. Methionine is an essential amino acid, which animals cannot synthesize. In bacteria and plants, methionine is synthesized from aspartate. S-Adenosylmethionine (SAM), synthesized from methionine and ATP, is a methyl group donor in many important transfer reactions including DNA methylation for regulation of gene expression. SAM may also be used to regenerate methionine in the methionine salvage pathway.

Modules complete in this genome:
- Methionine degradation (M00035)
- Cysteine biosynthesis, homocysteine + serine => cysteine (M00338)

Related pathways:
- Glycolysis / Gluconeogenesis; Alanine, aspartate and glutamate metabolism; Glycine, serine and threonine metabolism; Valine, leucine and isoleucine biosynthesis; Taurine and hypotaurine metabolism; Glutathione metabolism; Pyruvate metabolism; Propanoate metabolism; Pantothenate and CoA biosynthesis; Terpenoid backbone biosynthesis; Sulfur metabolism
